L-phenylalanine biosynthesis in Clostridium intestinale URNW

Class: Amino-acid biosynthesis. Proteins placed by automatic annotation (unreviewed entries).

Sub-pathway: phenylpyruvate from prephenate
Step 1 of 1: prephenate dehydratase (EC 4.2.1.51); chorismate mutase (EC 5.4.99.5). Genes: CINTURNW_3140 (U2Q0N4)
  prephenate + H(+) = 3-phenylpyruvate + CO2 + H2O [RHEA:21648]
  chorismate = prephenate [RHEA:13897]
